UMP biosynthesis via de novo pathway in Novosphingobium umbonatum

Class: Pyrimidine metabolism. Proteins placed by automatic annotation (unreviewed entries).

Sub-pathway: (S)-dihydroorotate from bicarbonate
Step 1 of 3: carbamoyl-phosphate synthase (glutamine-hydrolyzing) (EC 6.3.5.5); glutaminase (EC 3.5.1.2). Genes: carA (EOE18_04935, A0A437N8E6)
  hydrogencarbonate + L-glutamine + 2 ATP + H2O = carbamoyl phosphate + L-glutamate + 2 ADP + phosphate + 2 H(+) [RHEA:18633]
  L-glutamine + H2O = L-glutamate + NH4(+) [RHEA:15889]
Step 1 of 3: carbamoyl-phosphate synthase (glutamine-hydrolyzing) (EC 6.3.5.5); carbamoyl-phosphate synthase (ammonia) (EC 6.3.4.16). Genes: carB (EOE18_04940, A0A3S2Y8V7)
  hydrogencarbonate + L-glutamine + 2 ATP + H2O = carbamoyl phosphate + L-glutamate + 2 ADP + phosphate + 2 H(+) [RHEA:18633]
  hydrogencarbonate + NH4(+) + 2 ATP = carbamoyl phosphate + 2 ADP + phosphate + 2 H(+) [RHEA:18029]
Step 2 of 3: aspartate carbamoyltransferase (EC 2.1.3.2). Genes: pyrB (EOE18_08355, A0A437N5X1)
  carbamoyl phosphate + L-aspartate = N-carbamoyl-L-aspartate + phosphate + H(+) [RHEA:20013]

Sub-pathway: orotate from (S)-dihydroorotate (quinone route)
Step 1 of 1: dihydroorotate dehydrogenase (quinone) (EC 1.3.5.2). Genes: pyrD (EOE18_10135, A0A437N575)
  (S)-dihydroorotate + a quinone = orotate + a quinol [RHEA:30187]

Sub-pathway: UMP from orotate
Step 1 of 2: orotate phosphoribosyltransferase (EC 2.4.2.10). Genes: pyrE (EOE18_04020, A0A3S2V9N7)
  orotidine 5'-phosphate + diphosphate = orotate + 5-phospho-alpha-D-ribose 1-diphosphate [RHEA:10380]
Step 2 of 2: orotidine-5'-phosphate decarboxylase (EC 4.1.1.23). Genes: pyrF (EOE18_14190, A0A3S2UQM9)
  orotidine 5'-phosphate + H(+) = UMP + CO2 [RHEA:11596]
